Regulon: Araip.EMV9L targets
Species: Arachis ipaensis
Database: PlantRegMap
Method: promoter motif matches that lie in conserved elements or pass the FunTFBS conservation filter

Targets with a functional binding site (FunTFBS) (115):
Araip.03MYD, Araip.0RS31, Araip.0XW6M, Araip.13PT0, Araip.15BPI, Araip.15HZ6, Araip.1HV1C, Araip.1KX1A, Araip.1PM51, Araip.1XD1R, Araip.2562Y, Araip.25BE9, Araip.27NLH, Araip.2910E, Araip.2LE64, Araip.2Q7BF, Araip.2T8Z2, Araip.2YV4X, Araip.43FZ8, Araip.43QBP, Araip.4DQ01, Araip.4N8R3, Araip.556GV, Araip.56CQK, Araip.69J63,
Araip.70BK3, Araip.77KY5, Araip.79RU1, Araip.7UL7Q, Araip.85JXE, Araip.8AA3H, Araip.8GW84, Araip.8J1NS, Araip.8WT36, Araip.9EY2A, Araip.9KK61, Araip.A6M6K, Araip.A7YPK, Araip.AHJ9J, Araip.AU2SU, Araip.BMS9V, Araip.BRP4U, Araip.BS8H7, Araip.BW6MW, Araip.BWV8I, Araip.C0Q51, Araip.C1BEJ, Araip.CSH9M, Araip.D2ZAZ, Araip.D5EUA,
Araip.DV8IK, Araip.E490N, Araip.EE4U2, Araip.EVL3M, Araip.F3NB4, Araip.FR39D, Araip.FTX46, Araip.FV5JP, Araip.FZA03, Araip.G4LHX, Araip.G5KNS, Araip.GMD2H, Araip.GY10R, Araip.H57DJ, Araip.I5YGD, Araip.JA2RF, Araip.JHQ6H, Araip.JMK7Q, Araip.KD0LL, Araip.KD1GL, Araip.KP6L7, Araip.KZ8WA, Araip.L5QLD, Araip.L66A6, Araip.L9X3W,
Araip.M6JHF, Araip.M9TJC, Araip.N2Q2J, Araip.NG0MG, Araip.NK3C5, Araip.NMI7G, Araip.NYD43, Araip.P2PYR, Araip.P78H4, Araip.PB3YQ, Araip.PGB0K, Araip.PJ4WN, Araip.PL90G, Araip.PN75Z, Araip.Q1Z2E, Araip.QE28C, Araip.S4Q5Q, Araip.S78KR, Araip.SRQ5U, Araip.STT9U, Araip.T5DLA, Araip.U12LM, Araip.U24BE, Araip.U3MQH, Araip.U3SIL,
Araip.UK6JB, Araip.UNK6B, Araip.USZ9P, Araip.V3CT2, Araip.VDF5C, Araip.VQ20I, Araip.W6805, Araip.W9LDE, Araip.WVU2E, Araip.X3YY3, Araip.XA728, Araip.XCY9H, Araip.XTW4A, Araip.YLI8S, Araip.ZRM0X

Targets with a motif in a conserved element (785):
Araip.00FG1, Araip.01TVP, Araip.02H3W, Araip.02L76, Araip.03ZTM, Araip.04FT4, Araip.0618W, Araip.08Q1S, Araip.0A91K, Araip.0BB7B, Araip.0CK4I, Araip.0E25I, Araip.0H44R, Araip.0HI1A, Araip.0IB5B, Araip.0K8ZX, Araip.0N0ZT, Araip.0RS02, Araip.0S6WP, Araip.0T13B, Araip.0WD88, Araip.103ZN, Araip.10A0F, Araip.11Z50, Araip.14358,
Araip.14INY, Araip.15F3V, Araip.15H5I, Araip.1626V, Araip.16H3K, Araip.1875T, Araip.18BBV, Araip.1CM43, Araip.1G88E, Araip.1G9E6, Araip.1J5NF, Araip.1MT39, Araip.1N91A, Araip.1Q1XN, Araip.1Y703, Araip.20WLX, Araip.227GZ, Araip.22BPB, Araip.233C9, Araip.23746, Araip.23I46, Araip.24HPG, Araip.267RU, Araip.27JTJ, Araip.284W0,
Araip.28600, Araip.29FD2, Araip.29I5D, Araip.2B2WU, Araip.2B884, Araip.2CH00, Araip.2DW26, Araip.2I1EM, Araip.2JL1R, Araip.2JP78, Araip.2P3EL, Araip.2P7BE, Araip.2QG75, Araip.2R3UE, Araip.2RR3J, Araip.2T4WR, Araip.2U2B9, Araip.2V5BU, Araip.2VS8Q, Araip.2Z47W, Araip.30GQD, Araip.313YK, Araip.360A5, Araip.36I6E, Araip.37S9E,
Araip.37TH3, Araip.384UZ, Araip.38C3W, Araip.3A27H, Araip.3GK67, Araip.3J520, Araip.3KU1V, Araip.3L97Z, Araip.3M5MA, Araip.3MR67, Araip.3NN3F, Araip.3NR4N, Araip.3PM87, Araip.3QQ7J, Araip.3R87M, Araip.3S1LU, Araip.3V40A, Araip.3V93V, Araip.3X33B, Araip.3Y03H, Araip.40BP3, Araip.424J8, Araip.44SH7, Araip.44Y4P, Araip.45CYE,
Araip.45HI9, Araip.47948, Araip.47TXA, Araip.497ST, Araip.49S7T, Araip.4C9AQ, Araip.4KS5C, Araip.4PT6K, Araip.4XG15, Araip.4XU7T, Araip.50RYR, Araip.50WPX, Araip.53GZ7, Araip.552Z9, Araip.554QA, Araip.55ADM, Araip.562HR, Araip.56TWT, Araip.57EWM, Araip.57FGL, Araip.58E9R, Araip.59ZNY, Araip.5EZ9V, Araip.5F544, Araip.5HK6K,
Araip.5JH12, Araip.5K7CZ, Araip.5MC2N, Araip.5MW6R, Araip.5P1A1, Araip.5Q814, Araip.5T5JE, Araip.5TX82, Araip.5UF8N, Araip.5VR5G, Araip.5W0HJ, Araip.5YZ6X, Araip.5ZK2C, Araip.60K6G, Araip.60PQI, Araip.6125S, Araip.62AFJ, Araip.64DU2, Araip.65CY9, Araip.65E1M, Araip.65S04, Araip.66C7B, Araip.6759X, Araip.67HCF, Araip.68YDH,
Araip.6FE6S, Araip.6FG7P, Araip.6FH8T, Araip.6JC7W, Araip.6K01Z, Araip.6L19K, Araip.6N803, Araip.6NT76, Araip.6UE4Z, Araip.6YN77, Araip.727WX, Araip.72JTP, Araip.73DXU, Araip.74N1T, Araip.75B5J, Araip.75B8T, Araip.761TD, Araip.7A02D, Araip.7FF6A, Araip.7J8JT, Araip.7M6R1, Araip.7N99V, Araip.7P1LT, Araip.7P4U9, Araip.7P6U6,
Araip.7VT5Z, Araip.7XZ0X, Araip.7Z91J, Araip.80Y3N, Araip.81KWU, Araip.81VE2, Araip.837R3, Araip.83BUE, Araip.83ZMU, Araip.85BT6, Araip.872NE, Araip.87D88, Araip.87M6M, Araip.8A9CR, Araip.8I166, Araip.8K3XV, Araip.8L1R3, Araip.8NR3Z, Araip.8PA0T, Araip.8QE72, Araip.8Y9NU, Araip.908FR, Araip.91DYU, Araip.91RV8, Araip.92ABC,
Araip.9353U, Araip.93FH8, Araip.93JWP, Araip.94H7R, Araip.94SNZ, Araip.94ZAB, Araip.95MBD, Araip.95ZZJ, Araip.960RF, Araip.965E5, Araip.9739U, Araip.978UR, Araip.986AT, Araip.9AX2L, Araip.9C0A1, Araip.9ER14, Araip.9F58D, Araip.9J1EH, Araip.9J3XI, Araip.9J8TJ, Araip.9K299, Araip.9MS4W, Araip.9SE5V, Araip.9SX61, Araip.9V0W5,
Araip.9V46Z, Araip.9W10Y, Araip.A1J22, Araip.A4LGX, Araip.A515G, Araip.A5E0H, Araip.A5UXT, Araip.A64JD, Araip.A753G, Araip.A76HS, Araip.A7VDE, Araip.A954Z, Araip.A9H3K, Araip.A9YXZ, Araip.AAF3X, Araip.AD8XZ, Araip.AFG7C, Araip.AI4WW, Araip.AID58, Araip.AJ31E, Araip.AK0DQ, Araip.AM46T, Araip.ANZ3J, Araip.ASI1R, Araip.AVN0R,
Araip.AXD2M, Araip.AXK3N, Araip.B0B98, Araip.B0ECC, Araip.B0NA7, Araip.B1SJG, Araip.B43EH, Araip.B52YR, Araip.B5M84, Araip.B5P01, Araip.B6JY4, Araip.B73E0, Araip.B81YA, Araip.B861E, Araip.B8M0L, Araip.B9WZY, Araip.BF05V, Araip.BNQ1B, Araip.BQZ78, Araip.BU32W, Araip.C0JGB, Araip.C2LER, Araip.C3T19, Araip.C552R, Araip.C575S,
Araip.C57SI, Araip.C5U3A, Araip.C8GM3, Araip.C8PL1, Araip.C8XD3, Araip.C95X7, Araip.CA1E1, Araip.CA56R, Araip.CCQ3W, Araip.CDX9M, Araip.CFP2Q, Araip.CK179, Araip.CM89P, Araip.CQA3P, Araip.CRX3T, Araip.CS8U0, Araip.CT845, Araip.CWJ8Y, Araip.CZ98B, Araip.D1B6K, Araip.D5S7B, Araip.D6Q60, Araip.D6VSK, Araip.D75IG, Araip.D9D6E,
Araip.D9NIG, Araip.DD0PI, Araip.DD918, Araip.DDH8C, Araip.DE8MF, Araip.DEH65, Araip.DH2TG, Araip.DJ263, Araip.DN8BF, Araip.DU9N2, Araip.E0IYQ, Araip.E2KK4, Araip.E2W3H, Araip.E377S, Araip.E3A5Q, Araip.E58R7, Araip.E5UFU, Araip.E6JWW, Araip.E8531, Araip.E9D5A, Araip.E9ZIR, Araip.EAZ0R, Araip.EB7GH, Araip.EDA3Y, Araip.EE8L6,
Araip.EH6F9, Araip.EJV19, Araip.EU19C, Araip.EU4W3, Araip.EY6EY, Araip.EZA2N, Araip.F39TQ, Araip.F3L7U, Araip.F6TGS, Araip.F7BS5, Araip.F9VNM, Araip.FB3KF, Araip.FBR1Z, Araip.FC5PA, Araip.FD8C4, Araip.FEJ29, Araip.FGS23, Araip.FGX0V, Araip.FIV2R, Araip.FK1K7, Araip.FL5IN, Araip.FL5N3, Araip.FM4II, Araip.FP48V, Araip.FQ5VY,
Araip.FV3M5, Araip.FVJ3V, Araip.FW2CL, Araip.FY1L9, Araip.FZ4LB, Araip.FZQ92, Araip.G2FC5, Araip.G56Y8, Araip.G5FLL, Araip.G6I0D, Araip.G84SY, Araip.G85GD, Araip.G8F4I, Araip.G9776, Araip.GC0HR, Araip.GD26H, Araip.GFX1Q, Araip.GG0T2, Araip.GGJ75, Araip.GGM4B, Araip.GH0UH, Araip.GH8JB, Araip.GK0QP, Araip.GL9W5, Araip.GQC6J,
Araip.GT49W, Araip.GU37A, Araip.H1AXV, Araip.H1VBH, Araip.H1W3S, Araip.H4PZ4, Araip.H55PK, Araip.H5UA4, Araip.H63QD, Araip.H7U4C, Araip.H8L31, Araip.H8LGQ, Araip.H8W0A, Araip.HD5TK, Araip.HDP7H, Araip.HEW13, Araip.HJ4HS, Araip.HMD3W, Araip.HS41C, Araip.HT0UB, Araip.HVG2P, Araip.HXP6T, Araip.HXU0A, Araip.HYG6U, Araip.I1HI9,
Araip.I2REN, Araip.I3DPA, Araip.I3PYA, Araip.I4EZJ, Araip.ICD4Z, Araip.IDJ8V, Araip.IEJ60, Araip.IFP77, Araip.IG4I1, Araip.IH5Q1, Araip.IHP01, Araip.II3W5, Araip.IKE70, Araip.IM3IV, Araip.INZ27, Araip.IPI3A, Araip.IT9LR, Araip.IX12K, Araip.IZ27R, Araip.IZ69Y, Araip.J1DDL, Araip.J1P7M, Araip.J1Q2N, Araip.J2JYZ, Araip.J4IZA,
Araip.J64GZ, Araip.J71RM, Araip.J7KW7, Araip.J979W, Araip.J9KDQ, Araip.JB6HG, Araip.JC0QM, Araip.JE716, Araip.JFK7U, Araip.JG1MS, Araip.JKW72, Araip.JL074, Araip.JP7VM, Araip.JP9IG, Araip.JPR65, Araip.JQ2XS, Araip.JWL7L, Araip.JZ2MI, Araip.K09CT, Araip.K0ECG, Araip.K0UPW, Araip.K1MSZ, Araip.K2TUF, Araip.K385M, Araip.K3EFY,
Araip.K3JGE, Araip.K4F82, Araip.K4K8V, Araip.K5E9Q, Araip.K5VKJ, Araip.K6B0A, Araip.K7ZDH, Araip.K82BP, Araip.K96U9, Araip.K9GJK, Araip.KAR07, Araip.KC42J, Araip.KC5KI, Araip.KF2FW, Araip.KG67D, Araip.KHC1F, Araip.KHE52, Araip.KHL6Q, Araip.KI0JS, Araip.KJX0A, Araip.KK91U, Araip.KN83P, Araip.KU4XK, Araip.KV06V, Araip.KVI16,
Araip.L02B7, Araip.L0PRC, Araip.L0UD1, Araip.L29N6, Araip.L2IUK, Araip.L3K21, Araip.L4H9I, Araip.L5G41, Araip.L5NAQ, Araip.L6IGS, Araip.L6R3X, Araip.L79BX, Araip.L7YUN, Araip.L9EW3, Araip.LA28X, Araip.LAZ1T, Araip.LBG1I, Araip.LGC2Q, Araip.LGP57, Araip.LJ0XR, Araip.LJ5YB, Araip.LK6VG, Araip.LN2YF, Araip.LP6S7, Araip.LR9VJ,
Araip.LT30A, Araip.LVU2P, Araip.LVV0R, Araip.LY5JJ, Araip.LZU5Z, Araip.M16D8, Araip.M1FPE, Araip.M2G3P, Araip.M2SQ3, Araip.M3BQV, Araip.M3GRQ, Araip.M3RCE, Araip.M7KNZ, Araip.M7N1F, Araip.M80JR, Araip.M89IN, Araip.MEU6J, Araip.MHZ9E, Araip.MJ1PB, Araip.MJM6V, Araip.MKK8M, Araip.MN36N, Araip.MV3TP, Araip.MZL3F, Araip.N1GGK,
Araip.N2HP9, Araip.N335X, Araip.N419E, Araip.N4LT7, Araip.N6PZK, Araip.N7P6W, Araip.N8I4R, Araip.N8W87, Araip.N9N0A, Araip.NB7HU, Araip.NC8WJ, Araip.NDM7B, Araip.NE2RI, Araip.NH4AA, Araip.NH848, Araip.NNX3U, Araip.NP68U, Araip.NR67D, Araip.NRD2A, Araip.NTR9K, Araip.NXK65, Araip.NZ5TE, Araip.P0403, Araip.P0JGK, Araip.P0KMD,
Araip.P2E78, Araip.P2WD5, Araip.P31LI, Araip.P35VR, Araip.P3BCU, Araip.P3W82, Araip.P6XMU, Araip.P90X5, Araip.P95A6, Araip.P9JZA, Araip.PBT3B, Araip.PE4FX, Araip.PG7W4, Araip.PJ16E, Araip.PP9AX, Araip.PZ3FG, Araip.Q09LN, Araip.Q16D9, Araip.Q2YXS, Araip.Q38L7, Araip.Q3KHN, Araip.Q5FBC, Araip.Q85BZ, Araip.Q874B, Araip.Q896X,
Araip.Q8RZ8, Araip.Q9TXG, Araip.Q9XSC, Araip.QB2F1, Araip.QC3DU, Araip.QE9ZU, Araip.QG2H7, Araip.QG6DX, Araip.QGK0J, Araip.QL2Q5, Araip.QT4SH, Araip.QUZ4L, Araip.QVJ1V, Araip.QX7W2, Araip.QYH1X, Araip.R1CJQ, Araip.R22ES, Araip.R5W4R, Araip.R6PR2, Araip.R7K2T, Araip.R7LB3, Araip.R8R5W, Araip.R93VB, Araip.R952N, Araip.R9GV6,
Araip.RB7C2, Araip.RB9A1, Araip.RBM3P, Araip.RBN7C, Araip.RE7WG, Araip.RFU5U, Araip.RH0HE, Araip.RH9HK, Araip.RK1ZX, Araip.RKA1Y, Araip.RMF9N, Araip.RNC6M, Araip.RP87W, Araip.RPE5K, Araip.RRM92, Araip.RRZ3Z, Araip.RS9FT, Araip.RSA74, Araip.RT14Y, Araip.RUB1C, Araip.RVY7E, Araip.RW39D, Araip.RYB1C, Araip.RZ756, Araip.RZ7V8,
Araip.S0PAC, Araip.S31HP, Araip.S39GR, Araip.S3ICP, Araip.S3X4J, Araip.S4KNL, Araip.S5XMZ, Araip.S75SQ, Araip.S78WF, Araip.S903N, Araip.SG5JN, Araip.SHE28, Araip.SJ708, Araip.SJI2G, Araip.SK1X8, Araip.SM2A7, Araip.SR2FY, Araip.SUJ0Y, Araip.SVX3P, Araip.SVY14, Araip.SXR6S, Araip.T0G3V, Araip.T0P1U, Araip.T1I8I, Araip.T2GTU,
Araip.T38YK, Araip.T4ETY, Araip.T541N, Araip.T7GHK, Araip.T7RFD, Araip.T7RN5, Araip.T7X22, Araip.TA64S, Araip.TG5CE, Araip.THH9K, Araip.TLW99, Araip.TM9KD, Araip.TPJ9B, Araip.TQ2BR, Araip.TW7PL, Araip.TY0LX, Araip.TY0R4, Araip.U2S9Q, Araip.U2V4A, Araip.U2YF8, Araip.U46VA, Araip.U4B4P, Araip.U4L5X, Araip.U4Z8Q, Araip.U7MDV,
Araip.U7VT7, Araip.U92GW, Araip.U9Z5C, Araip.UA932, Araip.UD0M6, Araip.UEX6X, Araip.UK2VD, Araip.UK6L4, Araip.UKG53, Araip.UN61H, Araip.UP2U4, Araip.UP4JC, Araip.UPR4S, Araip.UQU80, Araip.UT0IP, Araip.UV5AF, Araip.UX456, Araip.UY9XY, Araip.V14YL, Araip.V3PYV, Araip.V3WGE, Araip.V4QTU, Araip.V50V7, Araip.V5VAM, Araip.V5VSU,
Araip.V76FQ, Araip.V7BYX, Araip.V8CRC, Araip.V8UYA, Araip.V9S7Z, Araip.VAV3K, Araip.VC3BC, Araip.VI1L1, Araip.VS29P, Araip.VU14U, Araip.VW40C, Araip.VZF8R, Araip.W2ENF, Araip.W42KI, Araip.W4S5H, Araip.W6DN0, Araip.W6ST8, Araip.W932V, Araip.W96PZ, Araip.WH63F, Araip.WH6UQ, Araip.WKG50, Araip.WQD0Q, Araip.WVH6X, Araip.WY0N3,
Araip.X0VCZ, Araip.X1JW7, Araip.X1WDR, Araip.X2KK1, Araip.X2SJJ, Araip.X68T0, Araip.X7EMA, Araip.X7Z10, Araip.X8XYY, Araip.XB42S, Araip.XE2LQ, Araip.XF945, Araip.XFS1N, Araip.XP3B6, Araip.XTB20, Araip.XU3BG, Araip.XW60C, Araip.Y04SM, Araip.Y0G52, Araip.Y1811, Araip.Y26QH, Araip.Y4DBT, Araip.Y4NVI, Araip.Y68AR, Araip.Y6QH4,
Araip.Y82BF, Araip.Y8LJ5, Araip.Y99XU, Araip.YE7FD, Araip.YG2I8, Araip.YLB7W, Araip.YLS1F, Araip.YN7KH, Araip.YRR5P, Araip.YT59H, Araip.YW7E1, Araip.YYL10, Araip.YYW3B, Araip.Z0Q6Q, Araip.Z1V0L, Araip.Z30L7, Araip.Z39NZ, Araip.Z450C, Araip.Z5773, Araip.Z6UI1, Araip.Z7AHD, Araip.Z7CRI, Araip.Z7NW6, Araip.Z7THM, Araip.Z8XHF,
Araip.ZB5LG, Araip.ZD4T4, Araip.ZGK4D, Araip.ZL4W1, Araip.ZMB5P, Araip.ZMG0J, Araip.ZPW0R, Araip.ZR1KP, Araip.ZU18G, Araip.ZZ5S6
